One subsystem of Minicystis-rosea (paromita98/RECONSTRUCTION-OF-GENOME-SCALE-METABOLIC-MODEL), a genome-scale metabolic model of Minicystis rosea: 10 reactions and 7 genes.

1. L-phenylalanine ammonia-lyase (trans-cinnamate-forming), EC 4.3.1.23, 4.3.1.25
   L-Phenylalanine → NH3 + (E)-Cinnamate  (cytosol)

2. trans-Cinnamate:CoA ligase (AMP-forming), EC 6.2.1.12
   ATP + CoA + (E)-Cinnamate → H+ + AMP + PPi + Cinnamoyl-CoA  (cytosol)
   Genes: NZ_CP016211_1_5548395_5550164

3. L-tyrosine ammonia-lyase (trans-p-hydroxycinnamate-forming), EC 4.3.1.23, 4.3.1.25
   L-Tyrosine → NH3 + 4-Coumarate  (cytosol)
   Genes: NZ_CP016211_1_6618195_6619724

4. 4-Coumarate:CoA ligase (AMP-forming), EC 6.2.1.12
   ATP + CoA + 4-Coumarate → H+ + AMP + PPi + 4-Coumaroyl-CoA  (cytosol)
   Genes: NZ_CP016211_1_5548395_5550164

5. Caffeate:CoA ligase (AMP-forming), EC 6.2.1.12
   ATP + CoA + Caffeate → H+ + AMP + PPi + Caffeoyl-CoA  (cytosol)
   Genes: NZ_CP016211_1_5548395_5550164

6. S-Adenosyl-L-methionine:caffeoyl-CoA 3-O-methyltransferase, EC 2.1.1.104
   S-Adenosyl-L-methionine + Caffeoyl-CoA ⇌ H+ + S-Adenosyl-homocysteine + Feruloyl-CoA  (cytosol)
   Genes: NZ_CP016211_1_8701292_8700666

7. S-adenosyl-L-methionine:caffeoyl-CoA 3-O-methyltransferase, EC 2.1.1.104
   S-Adenosyl-L-methionine + 5-Hydroxyferuloyl-CoA ⇌ 2 H+ + S-Adenosyl-homocysteine + Sinapoyl-CoA  (cytosol)
   Genes: NZ_CP016211_1_8701292_8700666

8. Ferulate:CoA ligase (AMP-forming), EC 6.2.1.12
   ATP + CoA + Ferulate → H+ + AMP + PPi + Feruloyl-CoA  (cytosol)
   Genes: NZ_CP016211_1_13304001_13305551 or NZ_CP016211_1_4373717_4372296 or NZ_CP016211_1_5282136_5280625 or NZ_CP016211_1_5548395_5550164 or NZ_CP016211_1_8035431_8036960

9. Sinapate:CoA ligase (AMP-forming), EC 6.2.1.12
   ATP + CoA + Sinapate → H+ + AMP + PPi + Sinapoyl-CoA  (cytosol)
   Genes: NZ_CP016211_1_5548395_5550164

10. 4-coumarate:CoA ligase (AMP-forming), EC 6.2.1.12
   ATP + CoA + 5-Hydroxyferulate → AMP + PPi + 5-Hydroxyferuloyl-CoA  (cytosol)
   Genes: NZ_CP016211_1_5548395_5550164

Subsystem: coumarins biosynthesis (engineered)